Fatty acid beta-oxidation in Pseudomonas indica

Class: Lipid metabolism. Proteins placed by automatic annotation (unreviewed entries).

Member: enoyl-CoA hydratase (EC 4.2.1.17); 3-hydroxyacyl-CoA dehydrogenase (EC 1.1.1.35); 3-hydroxybutyryl-CoA epimerase (EC 5.1.2.3); Delta(3)-Delta(2)-enoyl-CoA isomerase (EC 5.3.3.8). Genes: fadB (SAMN05216186_104255, A0A1G8ZAV5)
  a (3S)-3-hydroxyacyl-CoA = a (2E)-enoyl-CoA + H2O [RHEA:16105]
  a (3S)-3-hydroxyacyl-CoA + NAD(+) = a 3-oxoacyl-CoA + NADH + H(+) [RHEA:22432]
  a 4-saturated-(3S)-3-hydroxyacyl-CoA = a (3E)-enoyl-CoA + H2O [RHEA:20724]
  (3S)-3-hydroxybutanoyl-CoA = (3R)-3-hydroxybutanoyl-CoA [RHEA:21760]
  a (3E)-enoyl-CoA = a 4-saturated (2E)-enoyl-CoA [RHEA:45228]
  a (3Z)-enoyl-CoA = a 4-saturated (2E)-enoyl-CoA [RHEA:45900]
Member: long-chain-acyl-CoA dehydrogenase (EC 1.3.8.8); medium-chain acyl-CoA dehydrogenase (EC 1.3.8.7). Genes: SAMN05216186_110133 (A0A1G9EPB2)
  a long-chain 2,3-saturated fatty acyl-CoA + oxidized [electron-transfer flavoprotein] + H(+) = a long-chain (2E)-enoyl-CoA + reduced [electron-transfer flavoprotein] [RHEA:17721]
  a medium-chain 2,3-saturated fatty acyl-CoA + oxidized [electron-transfer flavoprotein] + H(+) = a medium-chain (2E)-enoyl-CoA + reduced [electron-transfer flavoprotein] [RHEA:14477]
Member: acetyl-CoA C-acyltransferase (EC 2.3.1.16). Genes: fadA (SAMN05216186_104256, A0A1G8ZAR4)
  an acyl-CoA + acetyl-CoA = a 3-oxoacyl-CoA + CoA [RHEA:21564]
Member: 3-hydroxyacyl-CoA dehydrogenase (EC 1.1.1.35). Genes: SAMN05216186_12371 (A0A1G9KZ28)
  a (3S)-3-hydroxyacyl-CoA + NAD(+) = a 3-oxoacyl-CoA + NADH + H(+) [RHEA:22432]
Other members. Genes: SAMN05216186_10311 (A0A1G8WY46)
